AGORA2 Prevotella buccalis DNF00985: NAD metabolism
Organism: Prevotella buccalis DNF00985
15 reactions and 12 genes.
Reactions are grouped by the subsystem they have in other AGORA2 strains.

1. L-aspartate oxidase, EC 1.4.3.16
   L-aspartate + H2O + O2 => Hydrogen peroxide + Ammonium + Oxaloacetate  (cytoplasm)
   Genes: HMPREF2140_RS08670
   MetaNetX MNXR81763

2. L-aspartate oxidase, EC 1.4.3.16
   L-aspartate + Fumarate => H+ + Iminoaspartate + Succinate  (cytoplasm)

3. quinolinate synthase, EC 4.1.99.-
   Dihydroxyacetone phosphate + Iminoaspartate => 2 H2O + phosphate + quinolinate(2-)  (cytoplasm)
   Genes: HMPREF2140_RS08675
   MetaNetX MNXR84092

4. Nicotinate-Nucleotide Diphosphorylase (Carboxylating), EC 2.4.2.19
   2 H+ + 5-Phospho-alpha-D-ribose 1-diphosphate + quinolinate(2-) => CO2 + Nicotinate D-ribonucleotide + Diphosphate  (cytoplasm)
   Genes: HMPREF2140_RS08680
   Rhea 12736; KEGG R03348; MetaNetX MNXR101980

5. Nicotinate-Nucleotide Adenylyltransferase, EC 2.7.7.1, 2.7.7.18
   ATP + H+ + Nicotinate D-ribonucleotide => Deamino-NAD+ + Diphosphate  (cytoplasm)
   Genes: HMPREF2140_RS02445
   Rhea 22863; KEGG R03005; MetaNetX MNXR101978

6. NAD synthase (nh3), EC 6.3.1.5, 6.3.5.1
   ATP + Deamino-NAD+ + Ammonium => AMP + H+ + NAD+ + Diphosphate  (cytoplasm)
   Genes: HMPREF2140_RS02580
   Rhea 21191; KEGG R00189; MetaNetX MNXR101897

7. NAD Synthase (Glutamine-Hydrolysing), EC 6.3.5.1
   ATP + Deamino-NAD+ + L-glutamine + H2O => AMP + L-glutamate + H+ + NAD+ + Diphosphate  (cytoplasm)
   Genes: HMPREF2140_RS02580
   Rhea 24387; KEGG R00257; MetaNetX MNXR97678

8. Nicotinate-nucleotide dimethylbenzimidazole phosphoribosyltransferase, EC 2.4.2.21
   5,6-Dimethylbenzimidazole + Nicotinate D-ribonucleotide => N1-(5-Phospho-alpha-D-ribosyl)-5,6-dimethylbenzimidazole + H+ + Nicotinate  (cytoplasm)
   MetaNetX MNXR3837

9. NAPRTase, EC 2.4.2.11
   H+ + Nicotinate + 5-Phospho-alpha-D-ribose 1-diphosphate => Nicotinate D-ribonucleotide + Diphosphate  (cytoplasm)
   Genes: HMPREF2140_RS05980
   MetaNetX MNXR101910

10. Nicotinate D-Ribonucleotide Phosphohydrolase, EC 3.1.3.-, 3.1.3.5
   H2O + Nicotinate D-ribonucleotide => Nicotinate D-ribonucleoside + phosphate  (cytoplasm)
   Genes: HMPREF2140_RS08205 or HMPREF2140_RS08210 or HMPREF2140_RS05085
   Rhea 30938; KEGG R03346; MetaNetX MNXR102027

11. nucleotide phosphatase, EC 2.4.2.1
   H+ + Nicotinate + alpha-D-Ribose 1-phosphate <=> Nicotinate D-ribonucleoside + phosphate  (cytoplasm)
   Genes: HMPREF2140_RS01095 or HMPREF2140_RS09655
   MetaNetX MNXR3856

12. L-aspartate oxidase, EC 1.4.3.16
   L-aspartate + O2 => Hydrogen peroxide + H+ + Iminoaspartate  (cytoplasm)
   Genes: HMPREF2140_RS08670
   MetaNetX MNXR81767

13. NAD Kinase, EC 2.7.1.23
   ATP + NAD+ => ADP + H+ + NADP+  (cytoplasm)
   Genes: HMPREF2140_RS02495
   Rhea 18632; KEGG R00104; MetaNetX MNXR101882

14. NAD kinase (dTTP), EC 2.7.1.23
   dTTP + NAD+ => dTDP + H+ + NADP+  (cytoplasm)
   Genes: HMPREF2140_RS02495
   MetaNetX MNXR94325

15. Purine-Nucleoside Phosphorylase, EC 2.4.2.-, 2.4.2.1
   phosphate + N-Ribosylnicotinamide <=> H+ + Nicotinamide + alpha-D-Ribose 1-phosphate  (cytoplasm)
   Genes: HMPREF2140_RS09655 or HMPREF2140_RS01095
   KEGG R02294; MetaNetX MNXR103048